FAD biosynthesis in Sphingomonas alpina

Class: Cofactor biosynthesis. Proteins placed by automatic annotation (unreviewed entries).

Sub-pathway: FAD from FMN
Step 1 of 1: FAD synthase (EC 2.7.7.2); riboflavin kinase (EC 2.7.1.26). Genes: H3Z74_15430 (A0A7H0LEQ1)
  FMN + ATP + H(+) = FAD + diphosphate [RHEA:17237]
  riboflavin + ATP = FMN + ADP + H(+) [RHEA:14357]
